Organism: Salvia bowleyana
Source: MapMan bin assignment (PLAZA 5.0)

Genes assigned to this bin (1):
- SalBow2G2905

MapMan bin: Lipid metabolism > lipid A biosynthesis > UDP-3-O-acyl N-acetylglucosamine deacetylase (LpxC)
Identifier: 5.6.2
Parent bin: Lipid metabolism > lipid A biosynthesis
